One subsystem of KBase model GCF_000013865.1, a genome-scale metabolic model of Polaromonas sp. JS666: 13 reactions and 7 genes.
The model file names no subsystems; reactions are grouped by the subsystem or pathway that their identifiers have in BiGG, VMH, KEGG or MetaCyc, so a group may be only a fragment of its pathway.

1. chorismate:L-glutamine aminotransferase, EC 2.6.1.85
   L-Glutamine + Chorismate <-> L-Glutamate + ADC  (cytosol)
   Genes: BPRO_RS22295 or BPRO_RS22295 or BPRO_RS04455
   KEGG R01716

2. 7,8-dihydropteroate:L-glutamate ligase (ADP-forming), EC 6.3.2.12, 6.3.2.17
   ATP + L-Glutamate + Dihydropteroate -> ADP + Phosphate + H+ + Dihydrofolate  (cytosol)
   Genes: BPRO_RS07970
   KEGG R02237

3. Tetrahydrofolate:L-glutamate gamma-ligase (ADP-forming), EC 6.3.2.17
   ATP + L-Glutamate + Tetrahydrofolate -> ADP + Phosphate + H+ + THF-L-glutamate  (cytosol)
   Genes: BPRO_RS07970
   KEGG R00942

4. 4-amino-4-deoxychorismate pyruvate-lyase, EC 4.1.3.38
   ADC -> Pyruvate + H+ + ABEE  (cytosol)
   Genes: BPRO_RS04455
   KEGG R05553

5. 2-amino-4-hydroxy-6-hydroxymethyl-7,8-dihydropteridine-diphosphate:4-aminobenzoate 2-amino-4-hydroxydihydropteridine-6-methenyltransferase, EC 2.5.1.15
   ABEE + 2-Amino-4-hydroxy-6-hydroxymethyl-7-8-dihydropteridinediphosphate -> PPi + H+ + Dihydropteroate  (cytosol)
   Genes: BPRO_RS14195
   KEGG R03067

6. 2-amino-4-hydroxy-6-hydroxymethyl-7,8-dihydropteridine:4-aminobenzoate 2-amino-4-hydroxydihydropteridine-6-methenyltransferase, EC 2.5.1.15
   ABEE + 6-hydroxymethyl dihydropterin <-> H2O + Dihydropteroate  (cytosol)
   Genes: BPRO_RS14195
   KEGG R03066

7. GTP 8,9-hydrolase, EC 3.5.4.16
   H2O + GTP -> Formamidopyrimidine nucleoside triphosphate  (cytosol)
   Genes: BPRO_RS04280
   KEGG R00428

8. formamidopyrimidine nucleoside triphosphate amidohydrolase, EC 3.5.4.16
   H2O + Formamidopyrimidine nucleoside triphosphate <-> Formate + H+ + 2,5-Diaminopyrimidine nucleoside triphosphate  (cytosol)
   Genes: BPRO_RS04280
   KEGG R05046

9. 2,5-Diaminopyrimidine nucleoside triphosphate mutase, EC 3.5.4.16
   2,5-Diaminopyrimidine nucleoside triphosphate <-> 2,5-Diamino-6-(5'-triphosphoryl-3',4'-trihydroxy-2'-oxopentyl)- amino-4-oxopyrimidine  (cytosol)
   Genes: BPRO_RS04280
   KEGG R05048

10. 2-Amino-4-hydroxy-6-(erythro-1,2,3-trihydroxypropyl) dihydropteridine triphosphate hydrolase, EC 3.5.4.16
   2,5-Diamino-6-(5'-triphosphoryl-3',4'-trihydroxy-2'-oxopentyl)- amino-4-oxopyrimidine -> H2O + 7,8-Dihydroneopterin 3'-triphosphate  (cytosol)
   Genes: BPRO_RS04280
   KEGG R04639

11. 2-Amino-4-hydroxy-6-(erythro-1,2,3-trihydroxypropyl) dihydropteridine triphosphate phosphohydrolase (alkaline optimum), EC 3.1.3.1
   3 H2O + 7,8-Dihydroneopterin 3'-triphosphate -> 3 Phosphate + 3 H+ + Dihydroneopterin  (cytosol)
   KEGG R04620

12. 2-amino-4-hydroxy-6-(D-erythro-1,2,3-trihydroxypropyl)-7,8-dihydropteridine glycolaldehyde-lyase, EC 4.1.2.25
   Dihydroneopterin <-> Glycolaldehyde + 6-hydroxymethyl dihydropterin  (cytosol)
   Genes: BPRO_RS20420
   KEGG R03504

13. ATP:2-amino-4-hydroxy-6-hydroxymethyl-7,8-dihydropteridine 6'-pyrophosphotransferase, EC 2.7.6.3
   ATP + 6-hydroxymethyl dihydropterin <-> AMP + H+ + 2-Amino-4-hydroxy-6-hydroxymethyl-7-8-dihydropteridinediphosphate  (cytosol)
   Genes: BPRO_RS17775
   KEGG R03503

Subsystem: Folate biosynthesis